L-tyrosine biosynthesis in Streptomyces alkaliphilus

Class: Amino-acid biosynthesis. Proteins placed by automatic annotation (unreviewed entries).

Sub-pathway: (4-hydroxyphenyl)pyruvate from prephenate (NAD(+) route)
Step 1 of 1: prephenate dehydrogenase (EC 1.3.1.12). Genes: FNQ90_11035 (A0A7W3TDA5)
  prephenate + NAD(+) = 3-(4-hydroxyphenyl)pyruvate + CO2 + NADH [RHEA:13869]
